Organism: Rhizophagus irregularis DAOM 197198w. Proteins placed by automatic annotation (unreviewed entries).

Member: alkylglycerone-phosphate synthase (EC 2.5.1.26). Genes: RirG_195500 (A0A015LVR8)
  a long chain fatty alcohol + a 1-acylglycerone 3-phosphate = a 1-O-alkylglycerone 3-phosphate + a long-chain fatty acid + H(+) [RHEA:36171]

Pathway: ether lipid biosynthesis (glycerolipid metabolism) in Rhizophagus irregularis DAOM 197198w.
